Pathway: beta-Alanine metabolism - Kluyvera cryocrescens
KEGG pathway kcy00410
Organism: Kluyvera cryocrescens (Prokaryotes > Bacteria > Enterobacteria > Kluyvera)
The steps and any description are KEGG's general ones. This genome's genes are matched to them by orthology.
Class: Metabolism > Metabolism of other amino acids

Reactions
  Propenoyl-CoA <=> 3-Hydroxypropionyl-CoA. 3-Hydroxypropionyl-CoA <=> Propenoyl-CoA + H2O (R03045, EC 4.2.1.17). Catalysed by enoyl-CoA hydratase: paaF (RIN60_11675); 3-hydroxyacyl-CoA dehydrogenase / enoyl-CoA hydratase / 3-hydroxybutyryl-CoA epimerase: fadJ (RIN60_06980); 3-hydroxyacyl-CoA dehydrogenase / enoyl-CoA hydratase / 3-hydroxybutyryl-CoA epimerase / enoyl-CoA isomerase: fadB (RIN60_21565).
  beta-Alanine <=> 3-Oxopropanoate. beta-Alanine + 2-Oxoglutarate <=> 3-Oxopropanoate + L-Glutamate (R00908, EC 2.6.1.19, 2.6.1.55). Catalysed by 4-aminobutyrate aminotransferase: RIN60_01530; taurine---2-oxoglutarate transaminase: RIN60_16885.
  beta-Alanine => Pantothenate. ATP + (R)-Pantoate + beta-Alanine <=> AMP + Diphosphate + Pantothenate (R02473, EC 6.3.2.1). Catalysed by pantoate--beta-alanine ligase: panC (RIN60_18740).
  L-Aspartate => beta-Alanine. L-Aspartate <=> beta-Alanine + CO2 (R00489, EC 4.1.1.11). Catalysed by aspartate 1-decarboxylase: panD (RIN60_18745).
  5,6-Dihydrouracil <=> Uracil. 5,6-Dihydrouracil + NAD+ <=> Uracil + NADH + H+ (R00977, EC 1.3.1.1). Catalysed by dihydropyrimidine dehydrogenase (NAD+) subunit PreT: RIN60_07770; dihydropyrimidine dehydrogenase (NAD+) subunit PreA: preA (RIN60_07765).
  3-Aminopropanal => beta-Alanine. 3-Aminopropanal + NAD+ + H2O <=> beta-Alanine + NADH + H+ (R00904, EC 1.2.1.3). Catalysed by aldehyde dehydrogenase (NAD+): RIN60_07165.
  4-Aminobutyraldehyde => 4-Aminobutanoate. 4-Aminobutyraldehyde + NAD+ + H2O <=> 4-Aminobutanoate + NADH + H+ (R02549, EC 1.2.1.19, 1.2.1.3). Catalysed by aldehyde dehydrogenase (NAD+): RIN60_07165; aminobutyraldehyde dehydrogenase: patD (RIN60_10745).
  1,3-Diaminopropane => 3-Aminopropanal. 1,3-Diaminopropane + Oxygen + H2O <=> 3-Aminopropanal + Ammonia + Hydrogen peroxide (R03139, EC 1.4.3.21). Catalysed by primary-amine oxidase: tynA (RIN60_11710).
